Butanoate metabolism - Geobacter anodireducens
KEGG pathway gao00650
Organism: Geobacter anodireducens (Prokaryotes > Bacteria > Thermodesulfobacteriota > Geobacter)
Genes are placed on KEGG's reference pathway by orthology. The organism may not use every step.
Class: Metabolism > Carbohydrate metabolism

Reactions:
  L-Glutamate => 4-Aminobutanoate. L-Glutamate <=> 4-Aminobutanoate + CO2 (R00261, EC 4.1.1.15). Catalysed by glutamate decarboxylase: A2G06_08500.
  Succinate <=> Fumarate. Quinone + Succinate <=> Hydroquinone + Fumarate (R02164, EC 1.3.5.1). Catalysed by succinate dehydrogenase flavoprotein subunit: sdhA (A2G06_10925); succinate dehydrogenase iron-sulfur subunit: A2G06_10920; succinate dehydrogenase cytochrome b subunit: A2G06_10930.
  Pyruvate => (S)-2-Acetolactate. (S)-2-Acetolactate + CO2 <=> 2 Pyruvate (R00226, EC 2.2.1.6). Catalysed by acetolactate synthase I/II/III large subunit: A2G06_07300; acetolactate synthase I/III small subunit: A2G06_07305.
  Pyruvate => Acetyl-CoA. 2 Reduced ferredoxin + Acetyl-CoA + CO2 + 2 H+ <=> 2 Oxidized ferredoxin + Pyruvate + CoA (R01196, EC 1.2.7.1, 1.2.7.11). Catalysed by 2-oxoglutarate/2-oxoacid ferredoxin oxidoreductase subunit alpha: A2G06_07550; 2-oxoglutarate/2-oxoacid ferredoxin oxidoreductase subunit beta: A2G06_09645, A2G06_07555; pyruvate-ferredoxin/flavodoxin oxidoreductase: A2G06_15945.
  Butanoyl-CoA => Crotonoyl-CoA. Butanoyl-CoA + FAD <=> FADH2 + Crotonoyl-CoA (R01175, EC 1.3.8.1). Catalysed by butyryl-CoA dehydrogenase: A2G06_13070.
  Crotonoyl-CoA <=> (S)-3-Hydroxybutanoyl-CoA. (S)-3-Hydroxybutanoyl-CoA <=> Crotonoyl-CoA + H2O (R03026, EC 4.2.1.150). Catalysed by short-chain-enoyl-CoA hydratase: A2G06_13075.
  (S)-3-Hydroxybutanoyl-CoA <=> Acetoacetyl-CoA. (S)-3-Hydroxybutanoyl-CoA + NADP+ <=> Acetoacetyl-CoA + NADPH + H+ (R01976, EC 1.1.1.157). Catalysed by 3-hydroxybutyryl-CoA dehydrogenase: A2G06_13080.
  2-Hydroxyglutarate <=> 2-Hydroxyglutaryl-CoA. Acetyl-CoA + 2-Hydroxyglutarate <=> Acetate + 2-Hydroxyglutaryl-CoA (R04000, EC 2.8.3.12). Catalysed by glutaconate CoA-transferase, subunit A: A2G06_13040; glutaconate CoA-transferase, subunit B: A2G06_13035.

Compounds on the reference map, across all species:
Pyruvate; Acetyl-CoA; L-Glutamate; 2-Oxoglutarate; Succinate; Succinyl-CoA; Fumarate; Methanol; Butanoyl-CoA; Acetoacetate; Acetone; Succinate semialdehyde; Butanoic acid; Acetoacetyl-CoA; 4-Aminobutanoate; (S)-3-Hydroxy-3-methylglutaryl-CoA; (R)-Malate; Diacetyl; (R)-Acetoin; Crotonoyl-CoA; 4-Hydroxybutanoic acid; (R)-3-Hydroxybutanoate; (S)-3-Hydroxybutanoyl-CoA; Maleic acid; Butanal; (S)-Acetoin; Propan-2-ol; Vinylacetyl-CoA; Glutaconyl-1-CoA; Butanoylphosphate; 2-Hydroxyglutarate; (R,R)-Butane-2,3-diol; (S,S)-Butane-2,3-diol; 2-Hydroxyglutaryl-CoA; (R)-3-Hydroxybutanoyl-CoA; (R)-3-((R)-3-Hydroxybutanoyloxy)butanoate; (S)-2-Acetolactate; 1-Butanol; Poly-beta-hydroxybutyrate; 3-Butynoate; 3-Butyn-1-al; 3-Butyn-1-ol; 4-Hydroxybutyryl-CoA; Methyl acetate; meso-2,3-Butanediol; Propane; Butane

Related pathways:
  Glycolysis / Gluconeogenesis; Citrate cycle (TCA cycle); Alanine, aspartate and glutamate metabolism; Arginine and proline metabolism; Pyruvate metabolism; Vitamin B6 metabolism
